ROS detoxification in Ralstonia sp 5 7 47FAA
Subsystem of AGORA2 Ralstonia sp 5 7 47FAA, a genome-scale metabolic model of Ralstonia sp 5 7 47FAA, version 2.01. It holds 3 reactions and 7 genes.

reaction | equation | compartment | EC | gene rule | PMID
SPODM: Superoxide Dismutase | 2 H+ + 2 superoxide => Hydrogen peroxide + O2 | cytosol | 1.15.1.1 | 658664.3.peg.2870 or 658664.3.peg.3025 | -
THIORDXi: hydrogen peroxide reductase (thioredoxin) | Hydrogen peroxide + Reduced thioredoxin => 2 H2O + Oxidized thioredoxin | cytosol | 1.11.1.7 | 658664.3.peg.2344 or 658664.3.peg.2389 or 658664.3.peg.3822 | -
r0010: Hydrogen-Peroxide:Hydrogen-Peroxide Oxidoreductase Ec:1.11.1.6 | 2 Hydrogen peroxide => 2 H2O + O2 | cytosol | 1.11.1.6 | 658664.3.peg.2751 or 658664.3.peg.602 | -

Genes: 658664.3.peg.2870, 658664.3.peg.3025, 658664.3.peg.2344, 658664.3.peg.2389, 658664.3.peg.3822, 658664.3.peg.2751, 658664.3.peg.602